Path2Models BMID000000141814: Isoquinoline alkaloid biosynthesis
Organism: Trypanosoma brucei brucei (strain 927/4 GUTat10.1)
2 reactions and 2 genes.
The model assigns no subsystems; reactions are grouped by the KEGG pathway of their KEGG reaction, so a group may be only a fragment of its pathway. Arrows are two-way because the pipeline did not curate directions.

- 2-oxoglutarate + L-tyrosine zwitterion <-> 3-(4-hydroxyphenyl)pyruvate + L-glutamate in the intracellular. L-tyrosine:2-oxoglutarate aminotransferase (EC 2.6.1.1, 2.6.1.5, 2.6.1.57, 2.6.1.9), encoded by Tb10_70_3710 or Tb11_02_2740.
- H(+) + H2O + dioxygen + L-tyrosine zwitterion <-> H(+) + NH4(+) + 3-(4-hydroxyphenyl)pyruvate + hydrogen peroxide in the intracellular. L-Tyrosine:oxygen oxidoreductase (deaminating) (EC 1.4.3.2), encoded by Tb10_70_3710 or Tb11_02_2740.